Pathway: One carbon pool by folate - Nocardia brasiliensis
KEGG pathway nbr00670
Organism: Nocardia brasiliensis (Prokaryotes > Bacteria > Actinomycetota > Nocardia)
Projected from a reference pathway through KEGG orthologs, so not all of it need apply to this organism.
Class: Metabolism > Metabolism of cofactors and vitamins

## Betaine biosynthesis, choline => betaine (module M00555, complete in this genome)
1) Choline => Betaine aldehyde. Choline + Oxygen <=> Betaine aldehyde + Hydrogen peroxide (R01022, EC 1.1.3.17). Catalysed by choline oxidase: O3I_018420.
2) Betaine aldehyde => Betaine. Betaine aldehyde + NAD+ + H2O <=> Betaine + NADH + 2 H+ (R02565, EC 1.2.1.8). Catalysed by betaine-aldehyde dehydrogenase: O3I_018410, O3I_022520, O3I_029160. Alternatively: Betaine aldehyde + NADP+ + H2O <=> Betaine + NADPH + 2 H+ (R02566, EC 1.2.1.8). Catalysed by betaine-aldehyde dehydrogenase: O3I_018410, O3I_022520, O3I_029160. Alternatively: Betaine aldehyde + Oxygen + H2O <=> Betaine + Hydrogen peroxide (R08211, EC 1.1.3.17). Catalysed by choline oxidase: O3I_018420.

## Methionine degradation (module M00035, complete in this genome)
1) L-Methionine => S-Adenosyl-L-methionine. Orthophosphate + Diphosphate + S-Adenosyl-L-methionine <=> ATP + L-Methionine + H2O (R00177, EC 2.5.1.6). Catalysed by S-adenosylmethionine synthetase: O3I_028210.
2) S-Adenosyl-L-methionine => S-Adenosyl-L-homocysteine. S-Adenosyl-L-methionine + DNA cytosine <=> S-Adenosyl-L-homocysteine + 5-Methylcytosine in DNA (R04858, EC 2.1.1.37). Catalysed by DNA (cytosine-5)-methyltransferase 1: O3I_001030, O3I_031875.
3) S-Adenosyl-L-homocysteine => L-Homocysteine. S-Adenosyl-L-homocysteine + H2O <=> Adenosine + L-Homocysteine (R00192, EC 3.13.2.1). Catalysed by adenosylhomocysteinase: O3I_021610, O3I_035115.
4) L-Serine + L-Homocysteine => L-Cystathionine. L-Serine + L-Homocysteine <=> L-Cystathionine + H2O (R01290, EC 4.2.1.22). Catalysed by cystathionine beta-synthase: O3I_012920, O3I_036500, O3I_036905.

## C1-unit interconversion, prokaryotes (module M00140, partly present)
1) Tetrahydrofolate <=> 5,10-Methylenetetrahydrofolate. 5,10-Methylenetetrahydrofolate + Glycine + H2O <=> Tetrahydrofolate + L-Serine (R00945, EC 2.1.2.1). Catalysed by glycine hydroxymethyltransferase: O3I_018435, glyA (O3I_036320).
2) 5,10-Methylenetetrahydrofolate <=> 5,10-Methenyltetrahydrofolate. 5,10-Methylenetetrahydrofolate + NADP+ <=> 5,10-Methenyltetrahydrofolate + NADPH (R01220, EC 1.5.1.5). Catalysed by methylenetetrahydrofolate dehydrogenase (NADP+) / methenyltetrahydrofolate cyclohydrolase: O3I_027150.
3) 5,10-Methenyltetrahydrofolate <=> 10-Formyltetrahydrofolate. 5,10-Methenyltetrahydrofolate + H2O <=> 10-Formyltetrahydrofolate + H+ (R01655, EC 3.5.4.9). Catalysed by methylenetetrahydrofolate dehydrogenase (NADP+) / methenyltetrahydrofolate cyclohydrolase: O3I_027150; methenyltetrahydrofolate cyclohydrolase: O3I_027080.
4) 10-Formyltetrahydrofolate <=> Tetrahydrofolate. Reaction R00943. No gene is listed for this step.

## Further reactions
  Tetrahydrofolate + N,N-Dimethylglycine => 5,10-Methylenetetrahydrofolate + Sarcosine. N,N-Dimethylglycine + Tetrahydrofolate + Oxygen <=> Sarcosine + 5,10-Methylenetetrahydrofolate + Hydrogen peroxide (R01564, EC 1.5.3.10). Catalysed by dimethylglycine oxidase: O3I_018395.
  Tetrahydrofolate <=> 5,10-Methylenetetrahydrofolate. [Protein]-S8-aminomethyldihydrolipoyllysine + Tetrahydrofolate <=> Dihydrolipoylprotein + 5,10-Methylenetetrahydrofolate + Ammonia (R04125, EC 2.1.2.10). Catalysed by glycine cleavage system T protein (aminomethyltransferase): gcvT (O3I_011335).
  5,10-Methylenetetrahydrofolate <=> Dihydrofolate. dUMP + 5,10-Methylenetetrahydrofolate <=> Dihydrofolate + dTMP (R02101, EC 2.1.1.45). Catalysed by thymidylate synthase: thyA (O3I_037800).
  Dihydrofolate <=> Tetrahydrofolate. Tetrahydrofolate + NAD+ <=> Dihydrofolate + NADH + H+ (R00936, EC 1.5.1.3). Catalysed by dihydrofolate reductase: O3I_037805.
  Dihydrofolate <=> Tetrahydrofolate. Tetrahydrofolate + NADP+ <=> Dihydrofolate + NADPH + H+ (R00939, EC 1.5.1.3). Catalysed by dihydrofolate reductase: O3I_037805.
  5,10-Methylenetetrahydrofolate => 5-Methyltetrahydrofolate. 5-Methyltetrahydrofolate + NAD+ <=> 5,10-Methylenetetrahydrofolate + NADH + H+ (R07168, EC 1.5.1.54). Catalysed by methylenetetrahydrofolate reductase (NADH): O3I_011565, O3I_021885.
  5,10-Methenyltetrahydrofolate => Folinic acid. Folinic acid <=> 5,10-Methenyltetrahydrofolate + H2O (R02300, EC 2.1.2.10). Catalysed by glycine cleavage system T protein (aminomethyltransferase): gcvT.
  Folinic acid => 5,10-Methenyltetrahydrofolate. ATP + Folinic acid + H+ <=> ADP + Orthophosphate + 5,10-Methenyltetrahydrofolate (R02301, EC 6.3.3.2). Catalysed by 5-formyltetrahydrofolate cyclo-ligase: O3I_037465.
  5,10-Methenyltetrahydrofolate => Tetrahydrofolate. 5'-Phosphoribosylglycinamide + 5,10-Methenyltetrahydrofolate + H2O <=> 5'-Phosphoribosyl-N-formylglycinamide + Tetrahydrofolate (R04326, EC 2.1.2.2). Catalysed by phosphoribosylglycinamide formyltransferase 1: purN (O3I_037640).
  10-Formyltetrahydrofolate => Tetrahydrofolate. 10-Formyltetrahydrofolate + H2O <=> Formate + Tetrahydrofolate (R00944, EC 3.5.1.10). Catalysed by formyltetrahydrofolate deformylase: purU (O3I_039030).
  10-Formyltetrahydrofolate <=> Tetrahydrofolate. 10-Formyltetrahydrofolate + 5'-Phosphoribosylglycinamide <=> Tetrahydrofolate + 5'-Phosphoribosyl-N-formylglycinamide (R04325, EC 2.1.2.2). Catalysed by phosphoribosylglycinamide formyltransferase 1: purN.
  10-Formyltetrahydrofolate <=> Tetrahydrofolate. 10-Formyltetrahydrofolate + 1-(5'-Phosphoribosyl)-5-amino-4-imidazolecarboxamide <=> Tetrahydrofolate + 1-(5'-Phosphoribosyl)-5-formamido-4-imidazolecarboxamide (R04560, EC 2.1.2.3). Catalysed by phosphoribosylaminoimidazolecarboxamide formyltransferase / IMP cyclohydrolase: purH (O3I_037635).
  Folate => Tetrahydrofolate. Tetrahydrofolate + 2 NAD+ <=> Folate + 2 NADH + 2 H+ (R00937, EC 1.5.1.3). Catalysed by dihydrofolate reductase: O3I_037805.
  Folate => Tetrahydrofolate. Tetrahydrofolate + 2 NADP+ <=> Folate + 2 NADPH + 2 H+ (R00940, EC 1.5.1.3). Catalysed by dihydrofolate reductase: O3I_037805.
  Folate <=> Dihydrofolate. Dihydrofolate + NAD+ <=> Folate + NADH + H+ (R02235, EC 1.5.1.3). Catalysed by dihydrofolate reductase: O3I_037805.
  Folate <=> Dihydrofolate. Dihydrofolate + NADP+ <=> Folate + NADPH + H+ (R02236, EC 1.5.1.3). Catalysed by dihydrofolate reductase: O3I_037805.

## Other genes on the map
  O3I_017920: glycine dehydrogenase [K00281; EC 1.4.4.2]
  O3I_019205: dihydrolipoamide dehydrogenase [K00382; EC 1.8.1.4]
  O3I_039495: dihydrolipoamide dehydrogenase [K00382; EC 1.8.1.4]
  O3I_017895: glycine cleavage system protein H [K02437]

## Modules complete in this genome
  Tetrahydrofolate biosynthesis, GTP => THF (M00126)
  Methionine degradation (M00035)
  Betaine biosynthesis, choline => betaine (M00555)
  Glycine cleavage system (M00621)
